L-alanine degradation via dehydrogenase pathway in Calorimonas adulescens

Class: Amino-acid degradation. Proteins placed by automatic annotation (unreviewed entries).

Sub-pathway: NH(3) and pyruvate from L-alanine
Step 1 of 1: alanine dehydrogenase (EC 1.4.1.1). Genes: ald (FWJ32_07305, A0A5D8QD27)
  L-alanine + NAD(+) + H2O = pyruvate + NH4(+) + NADH + H(+) [RHEA:18405]
